Organism: Geodermatophilus amargosae. Proteins placed by automatic annotation (unreviewed entries).

Sub-pathway: glycine from L-serine
Step 1 of 1: glycine hydroxymethyltransferase (EC 2.1.2.1). Genes: glyA (SAMN05660657_01697, A0A1I6Z4X7), glyA (SAMN05660657_02976, A0A1I7AQR0)
  (6R)-5,10-methylene-5,6,7,8-tetrahydrofolate + glycine + H2O = (6S)-5,6,7,8-tetrahydrofolate + L-serine [RHEA:15481]

Pathway: glycine biosynthesis (amino-acid biosynthesis) in Geodermatophilus amargosae.
